Pathway: Riboflavin metabolism - Streptococcus dysgalactiae subsp. equisimilis RE378
KEGG pathway sda00740
Organism: Streptococcus dysgalactiae subsp. equisimilis RE378 (Prokaryotes > Bacteria > Bacilli > Streptococcus)
Genes are placed on KEGG's reference pathway by orthology. The organism may not use every step.
Class: Metabolism > Metabolism of cofactors and vitamins

Reactions
  5-Amino-6-(5'-phospho-D-ribitylamino)uracil => 5-Amino-6-(1-D-ribitylamino)uracil. 5-Amino-6-(5'-phospho-D-ribitylamino)uracil + H2O <=> 5-Amino-6-(1-D-ribitylamino)uracil + Orthophosphate (R07280, EC 3.1.3.104). Catalysed by 5-amino-6-(5-phospho-D-ribitylamino)uracil phosphatase: GGS_1624.
  Riboflavin => FMN. ATP + Riboflavin <=> ADP + FMN (R00549, EC 2.7.1.26). Catalysed by riboflavin kinase / FMN adenylyltransferase: ribC (GGS_1025).
  FMN => FAD. ATP + FMN <=> Diphosphate + FAD (R00161, EC 2.7.7.2). Catalysed by riboflavin kinase / FMN adenylyltransferase: ribC.
  FMN => Riboflavin. FMN + H2O <=> Riboflavin + Orthophosphate (R00548, EC 3.1.3.2). Catalysed by acid phosphatase (class B): aphA (GGS_1143).
  Dimethylallyl diphosphate => Dimethylallyl phosphate. Dimethylallyl diphosphate + H2O <=> Dimethylallyl phosphate + Orthophosphate (R12896, EC 3.6.1.-). Catalysed by ADP-ribose diphosphatase: GGS_0471.
